A pathway in Pan troglodytes.

How the pathway is wired (the order is not curated; it follows the arrows of the diagram):
1. Adenosine -> (ADORA2A, ADORA3, ADORA1, ADORA2B)
2. Adenine -> (LPAR6, LTB4R, P2RY6, P2RY4, P2RY2, P2RY1, LPAR4)
3. P2RY1 -> [Gq/G11 pathway]
4. ADORA1 -> [Gi/Go pathway]
5. P2RY2 -> [Gi/Go pathway]
6. P2RY2 -> [Gq/G11 pathway]
7. ADORA2A -> [Gs pathway]
8. P2RY4 -> [Gq/G11 pathway]
9. ADORA3 -> [Gi/Go pathway]
10. ADORA3 -> [Gs pathway]
11. P2RY6 -> [Gq/G11 pathway]

Members (11): LPAR6, ADORA2A, ADORA3, LTB4R, ADORA1, P2RY6, P2RY4, P2RY2, P2RY1, LPAR4, ADORA2B

Compounds: Adenosine, Adenine

Pathway name: Nucleotide GPCRs
Pan troglodytes pathway, WikiPathways WP80
This pathway was inferred from Homo sapiens pathway WP80.gpml (WP80_r141296) with a 90.0% conversion rate.
Classified as: G protein mediated signaling pathway

Two groups of nucleotide G protein-coupled receptors (GPCRs) for adenosine and adenine. They trigger the Gi/Go, Gs, and Gq/G11 pathways.

Linked pathways: Gi/Go pathway; Gs pathway; Gq/G11 pathway